One subsystem of 2490855.3 (emmamglass/ProbioticsAndWomensHealth), a genome-scale metabolic model of Lachnoanaerobaculum gingivalis: 28 reactions and 37 genes.
The model file names no subsystems; reactions are grouped by the subsystem or pathway that their identifiers have in BiGG, VMH, KEGG or MetaCyc, so a group may be only a fragment of its pathway.
Gene identifiers with a prefix, such as lua:D4A81_10830, appear to be sequence matches in KEGG and can belong to other species.

1. 2-Phospho-D-glycerate 2,3-phosphomutase, EC 5.4.2.1, 5.4.2.11, 5.4.2.12
   3-Phosphoglycerate ⇌ 2-Phospho-D-glycerate  (cytosol)
   Genes: lua:D4A81_10830 or lua:D4A81_10415

2. 14-3-2-protein, EC 4.2.1.11
   2-Phospho-D-glycerate ⇌ H2O + Phosphoenolpyruvate  (cytosol)
   Genes: lua:D4A81_03935

3. ATP:pyruvate 2-O-phosphotransferase, EC 2.7.1.40
   ADP + Phosphoenolpyruvate + H+ ⇌ ATP + Pyruvate  (cytosol)
   Genes: mlp:MLM_2537 or lua:D4A81_12345

4. pyruvate dehydrogenase E1 component alpha subunit, EC 1.2.4.1, 2.2.1.6, 4.1.1.1
   Pyruvate + TPP + H+ → CO2 + 2-Hydroxyethyl-ThPP  (cytosol)
   Genes: lua:D4A81_00445 or lua:D4A81_05770 or lua:D4A81_00840

5. (S)-Lactate:NAD+ oxidoreductase, EC 1.1.1.27
   L-Lactate + NAD ⇌ NADH + Pyruvate + H+  (cytosol)
   Genes: lua:D4A81_03320

6. pyruvate synthase, EC 1.2.7.-, 1.2.7.1
   CoA + Pyruvate + 2 Oxidizedferredoxin ⇌ CO2 + Acetyl-CoA + H+ + 2 Reducedferredoxin  (cytosol)
   Genes: lua:D4A81_05530

7. ATP:oxaloacetate carboxy-lyase (transphosphorylating), EC 4.1.1.49
   ATP + Oxaloacetate ⇌ ADP + CO2 + Phosphoenolpyruvate  (cytosol)
   Genes: lua:D4A81_10570

8. ATP:alpha-D-glucose 6-phosphotransferase, EC 2.7.1.1, 2.7.1.2
   ATP + ALPHA-D-GLUCOSE ⇌ ADP + H+ + 6-O-phosphonato-alpha-D-glucopyranose  (cytosol)
   Genes: lua:D4A81_11500 or bma:BMA2132 or myl:C3E77_01360 or lua:D4A81_00990

9. RXN-6182, EC 5.3.1.9
   6-O-phosphonato-alpha-D-glucopyranose ⇌ 6-O-phosphonato-beta-D-fructofuranose  (cytosol)
   Genes: lua:D4A81_00970

10. 6-phosphofructokinase, EC 2.7.1.11
   ATP + 6-O-phosphonato-beta-D-fructofuranose ⇌ ADP + H+ + 1,6-di-O-phosphonato-beta-D-fructofuranose  (cytosol)
   Genes: lua:D4A81_08145 or lua:D4A81_00640 or lua:D4A81_13000

11. 1,6-Diphosphofructose aldolase, EC 4.1.2.13
   1,6-di-O-phosphonato-beta-D-fructofuranose ⇌ Glycerone-phosphate + Glyceraldehyde3-phosphate  (cytosol)
   Genes: lua:D4A81_05460 or lua:D4A81_11570 or ppsc:EHS13_29665

12. Triosephosphate Isomerase, EC 5.3.1.1
   Glyceraldehyde3-phosphate ⇌ Glycerone-phosphate  (cytosol)
   Genes: lua:D4A81_00235

13. 3-phosphoglyceraldehyde dehydrogenase, EC 1.2.1.12, 1.2.1.59
   NAD + Phosphate + Glyceraldehyde3-phosphate ⇌ 1,3-Bisphospho-D-glycerate + NADH + H+  (cytosol)
   Genes: lua:D4A81_00245

14. 3-PGK, EC 2.7.2.3
   ATP + 3-Phosphoglycerate ⇌ ADP + 1,3-Bisphospho-D-glycerate  (cytosol)
   Genes: lua:D4A81_00240 or dsd:GD606_04755

15. D-fructose 1,6-diphosphatase, EC 3.1.3.11
   H2O + 1,6-di-O-phosphonato-beta-D-fructofuranose ⇌ Phosphate + 6-O-phosphonato-beta-D-fructofuranose  (cytosol)
   Genes: lua:D4A81_05515

16. Protein-N(pai)-phosphohistidine:sugar N(pai)-phosphotransferase, EC 2.7.1.69
   Protein N-pros-phosphohistidine + ALPHA-D-GLUCOSE ⇌ Protein histidine + 6-O-phosphonato-alpha-D-glucopyranose  (cytosol)
   Genes: lua:D4A81_11945

17. Protein-N(pai)-phosphohistidine:sugar N(pai)-phosphotransferase, EC 2.7.1.69
   Salicin + Protein N-pros-phosphohistidine ⇌ Salicin-6P + Protein histidine  (cytosol)
   Genes: lua:D4A81_11945

18. Salicin 6-phosphate glucohydrolase, EC 3.2.1.86
   Salicin-6P + H2O ⇌ Saligenin + beta-D-Glucose 6-phosphate  (cytosol)
   Genes: aarg:Aargi30884_21620

19. Glucose-6-Phosphate Isomerase, EC 5.1.3.15, 5.3.1.9
   D-glucose-6-phosphate ⇌ beta-D-Glucose 6-phosphate  (cytosol)
   Genes: lua:D4A81_00970

20. Glucose-6-Phosphate Isomerase, EC 5.3.1.9
   beta-D-Glucose 6-phosphate ⇌ D-fructose-6-phosphate  (cytosol)
   Genes: lua:D4A81_00970

21. Glucokinase, EC 2.7.1.1, 2.7.1.2
   ATP + beta-D-Glucose ⇌ ADP + H+ + beta-D-Glucose 6-phosphate  (cytosol)
   Genes: lua:D4A81_11500 or bma:BMA2132 or myl:C3E77_01360 or lua:D4A81_00990

22. Arbutin 6-phosphate glucohydrolase, EC 3.2.1.86
   Arbutin-6P + H2O ⇌ Quinol + beta-D-Glucose 6-phosphate  (cytosol)
   Genes: aarg:Aargi30884_21620

23. Protein-N(pai)-phosphohistidine:sugar N(pai)-phosphotransferase, EC 2.7.1.69
   Ursin + Protein N-pros-phosphohistidine ⇌ Arbutin-6P + Protein histidine  (cytosol)
   Genes: lua:D4A81_11945

24. ALCOHOL-DEHYDROG-RXN, EC 1.1.1.1, 1.1.1.71
   Ethanol + NAD ⇌ NADH + H+ + Acetaldehyde  (cytosol)
   Genes: lua:D4A81_10750 or sbu:SpiBuddy_2716

25. Aldehyde Dehydrogenase, Putative (Aldh), EC 1.2.1.3, 1.2.1.5
   H2O + NAD + Acetaldehyde ⇌ NADH + Acetate + 2 H+  (cytosol)
   Genes: lua:D4A81_01870 or lua:D4A81_05130

26. Acetyl-Coa Synthetase, EC 6.2.1.1
   ATP + CoA + Acetate → Acetyl-CoA + PPi + AMP + H+  (cytosol)
   Genes: mrb:Mrub_1301

27. Aldose 1-epimerase, EC 5.1.3.3
   D-Glucose ⇌ beta-D-Glucose  (cytosol)
   Genes: lua:D4A81_05490

28. Phosphoglucomutase, EC 5.4.2.2, 5.4.2.5
   Glucose-1-phosphate ⇌ D-glucose-6-phosphate  (cytosol)
   Genes: lua:D4A81_04015 or sll:SLITO_v1c08020

Genes: mrb:Mrub_1301, lua:D4A81_10830, lua:D4A81_10415, lua:D4A81_00970, lua:D4A81_08145, lua:D4A81_00640, lua:D4A81_13000, lua:D4A81_11500, bma:BMA2132, myl:C3E77_01360, lua:D4A81_00990, lua:D4A81_05460, lua:D4A81_11570, ppsc:EHS13_29665, lua:D4A81_00445, lua:D4A81_05770, lua:D4A81_00840, lua:D4A81_01870, lua:D4A81_05130, lua:D4A81_10750, sbu:SpiBuddy_2716, lua:D4A81_11945, lua:D4A81_05490, lua:D4A81_00235, mlp:MLM_2537, lua:D4A81_12345, lua:D4A81_00245, lua:D4A81_03320, lua:D4A81_04015, sll:SLITO_v1c08020, aarg:Aargi30884_21620, lua:D4A81_00240, dsd:GD606_04755, lua:D4A81_05515, lua:D4A81_05530, lua:D4A81_10570, lua:D4A81_03935

Subsystem: Glycolysis / Gluconeogenesis